Cellular respiration > oxidative phosphorylation > cytochrome c > CCM cytochrome c maturation system (system I) > apocytochrome-heme assembly complex > component CcmFn
Musa acuminata, MapMan bin assignment (PLAZA 5.0)

Identifier: 2.4.4.2.3.2
Parent bin: Cellular respiration > oxidative phosphorylation > cytochrome c > CCM cytochrome c maturation system (system I) > apocytochrome-heme assembly complex

Genes assigned to this bin (2):
- Ma05_g23330
- mito4_g00080
